Pyruvate fermentation in Holdemanella biformis DSM 3989

Class: Fermentation. Proteins placed by automatic annotation (unreviewed entries).

Sub-pathway: formate from pyruvate
Step 1 of 1: formate C-acetyltransferase (EC 2.3.1.54). Genes: pflB (EUBIFOR_00678, B7C921)
  formate + acetyl-CoA = pyruvate + CoA [RHEA:11844]
